Pathway: Pentose phosphate pathway - Ostrea edulis (European flat oyster)
KEGG pathway oed00030
Organism: Ostrea edulis (European flat oyster) (Eukaryotes > Animals > other Protostomes > Mollusks)
Projected from a reference pathway through KEGG orthologs, so not all of it need apply to this organism.
Class: Metabolism > Carbohydrate metabolism

## Pentose phosphate pathway (Pentose phosphate cycle) (module M00004, complete in this genome)
Step 1: beta-D-Glucose 6-phosphate => D-Glucono-1,5-lactone 6-phosphate. beta-D-Glucose 6-phosphate + NADP+ <=> D-Glucono-1,5-lactone 6-phosphate + NADPH + H+ (R02736, EC 1.1.1.363, 1.1.1.49). Catalysed by glucose-6-phosphate 1-dehydrogenase: 125654628; hexose-6-phosphate dehydrogenase: 125647600. Alternatively: beta-D-Glucose 6-phosphate + NAD+ <=> D-Glucono-1,5-lactone 6-phosphate + NADH + H+ (R10907, EC 1.1.1.363). Catalysed by glucose-6-phosphate 1-dehydrogenase: 125654628.
Step 2: D-Glucono-1,5-lactone 6-phosphate => 6-Phospho-D-gluconate. D-Glucono-1,5-lactone 6-phosphate + H2O <=> 6-Phospho-D-gluconate (R02035, EC 3.1.1.31). Catalysed by 6-phosphogluconolactonase: 125681533; hexose-6-phosphate dehydrogenase: 125647600.
Step 3: 6-Phospho-D-gluconate => D-Ribulose 5-phosphate. 6-Phospho-D-gluconate + NADP+ <=> D-Ribulose 5-phosphate + CO2 + NADPH + H+ (R01528, EC 1.1.1.44). Catalysed by 6-phosphogluconate dehydrogenase: 125663703. Alternatively: 6-Phospho-D-gluconate + NAD+ <=> D-Ribulose 5-phosphate + CO2 + NADH + H+ (R10221, EC 1.1.1.343). Catalysed by 6-phosphogluconate dehydrogenase: 125663703.
Step 4: D-Ribulose 5-phosphate <=> D-Xylulose 5-phosphate (R01529, EC 5.1.3.1). Catalysed by ribulose-phosphate 3-epimerase: 125648008.
Step 5: From the product of step 3: D-Ribulose 5-phosphate <=> D-Ribose 5-phosphate. D-Ribose 5-phosphate <=> D-Ribulose 5-phosphate (R01056, EC 5.3.1.6). Catalysed by ribose 5-phosphate isomerase A: 125678134.
Step 6: D-Ribose 5-phosphate + D-Xylulose 5-phosphate <=> Sedoheptulose 7-phosphate + D-Glyceraldehyde 3-phosphate. Sedoheptulose 7-phosphate + D-Glyceraldehyde 3-phosphate <=> D-Ribose 5-phosphate + D-Xylulose 5-phosphate (R01641, EC 2.2.1.1). Catalysed by transketolase: 125655284, 125681589.
Step 7: Sedoheptulose 7-phosphate + D-Glyceraldehyde 3-phosphate <=> D-Erythrose 4-phosphate + D-Fructose 6-phosphate (R08575, EC 2.2.1.2). Catalysed by transaldolase: 125674256.
Step 8: D-Erythrose 4-phosphate + D-Xylulose 5-phosphate <=> D-Fructose 6-phosphate + D-Glyceraldehyde 3-phosphate. D-Fructose 6-phosphate + D-Glyceraldehyde 3-phosphate <=> D-Erythrose 4-phosphate + D-Xylulose 5-phosphate (R01067, EC 2.2.1.1). Catalysed by transketolase: 125655284, 125681589.
Step 9: D-Fructose 6-phosphate <=> alpha-D-Glucose 6-phosphate. alpha-D-Glucose 6-phosphate <=> D-Fructose 6-phosphate (R13199, EC 5.3.1.9). Catalysed by glucose-6-phosphate isomerase: 125682999.
Step 10: alpha-D-Glucose 6-phosphate <=> beta-D-Glucose 6-phosphate (R02739, EC 5.3.1.9). Catalysed by glucose-6-phosphate isomerase: 125682999.

## Further reactions
  D-Fructose 6-phosphate => D-Fructose 1,6-bisphosphate. ATP + D-Fructose 6-phosphate <=> ADP + D-Fructose 1,6-bisphosphate (R00756, EC 2.7.1.11). Catalysed by 6-phosphofructokinase 1: 125683091.
  D-Fructose 1,6-bisphosphate <=> D-Glyceraldehyde 3-phosphate. D-Fructose 1,6-bisphosphate <=> Glycerone phosphate + D-Glyceraldehyde 3-phosphate (R01068, EC 4.1.2.13). Catalysed by fructose-bisphosphate aldolase, class I: 125674800, 125674823.
  D-Ribose 5-phosphate <=> 5-Phospho-alpha-D-ribose 1-diphosphate. ATP + D-Ribose 5-phosphate <=> AMP + 5-Phospho-alpha-D-ribose 1-diphosphate (R01049, EC 2.7.6.1). Catalysed by ribose-phosphate pyrophosphokinase: 125679745.
  D-Fructose 1,6-bisphosphate => D-Fructose 6-phosphate. D-Fructose 1,6-bisphosphate + H2O <=> D-Fructose 6-phosphate + Orthophosphate (R00762, EC 3.1.3.11). Catalysed by fructose-1,6-bisphosphatase I: 125650940.
  alpha-D-Glucose 6-phosphate <=> beta-D-Fructose 6-phosphate (R02740, EC 5.3.1.9). Catalysed by glucose-6-phosphate isomerase: 125682999.
  D-Gluconic acid => 6-Phospho-D-gluconate. ATP + D-Gluconic acid <=> ADP + 6-Phospho-D-gluconate (R01737, EC 2.7.1.12). Catalysed by gluconokinase: 125652023.
  D-Glycerate => 2-Phospho-D-glycerate. D-Glycerate + ATP <=> 2-Phospho-D-glycerate + ADP (R08572, EC 2.7.1.165). Catalysed by glycerate 2-kinase: 125656984.
  D-Glucono-1,5-lactone => D-Gluconic acid. D-Glucono-1,5-lactone + H2O <=> D-Gluconic acid (R01519, EC 3.1.1.17). Catalysed by gluconolactonase: 125671880, 125671881, 125671882.
  D-Ribose <=> D-Ribose 5-phosphate. ATP + D-Ribose <=> ADP + D-Ribose 5-phosphate (R01051, EC 2.7.1.15). Catalysed by ribokinase: 125649462.
  alpha-D-Ribose 1-phosphate <=> D-Ribose 5-phosphate (R01057, EC 5.4.2.2, 5.4.2.7). Catalysed by phosphoglucomutase: 125670310; phosphoglucomutase / phosphopentomutase: 125680601.
  Sedoheptulose => Sedoheptulose 7-phosphate. ATP + Sedoheptulose <=> ADP + Sedoheptulose 7-phosphate (R01844, EC 2.7.1.14). Catalysed by sedoheptulokinase: 125659605.
  2-Deoxy-D-ribose 1-phosphate <=> 2-Deoxy-D-ribose 5-phosphate (R02749, EC 5.4.2.7). Catalysed by phosphoglucomutase / phosphopentomutase: 125680601.
  2-Deoxy-D-ribose 5-phosphate <=> D-Glyceraldehyde 3-phosphate. 2-Deoxy-D-ribose 5-phosphate <=> D-Glyceraldehyde 3-phosphate + Acetaldehyde (R01066, EC 4.1.2.4). Catalysed by deoxyribose-phosphate aldolase: 125652775.
  Deoxyribose <=> 2-Deoxy-D-ribose 5-phosphate. 2-Deoxy-D-ribose 5-phosphate + ADP <=> Deoxyribose + ATP (R02750, EC 2.7.1.15). Catalysed by ribokinase: 125649462.

## Modules complete in this genome
  Pentose phosphate pathway (Pentose phosphate cycle) (M00004)
  PRPP biosynthesis, ribose-5P => PRPP (M00005)
  Pentose phosphate pathway, oxidative phase, glucose-6P => ribulose-5P (M00006)
  Pentose phosphate pathway, non-oxidative phase, fructose-6P => ribose-5P (M00007)
